Organism: Coffea canephora
Source: MapMan bin assignment (PLAZA 5.0)

Nodulin-26-like intrinsic protein (9):
Cc07_g03390, Cc07_g08140, Cc02_g15840, Cc04_g04990, Cc02_g15890, Cc08_g17120, Cc04_g15640, Cc03_g03200, Cc02_g15820

Plasma membrane intrinsic protein (7):
Cc09_g09880 Cc06_g03900 Cc02_g38120 Cc09_g02170 Cc02_g06820 Cc01_g11110 Cc08_g14850

Tonoplast intrinsic protein (8):
Cc00_g01530, Cc01_g10300, Cc01_g12260, Cc02_g04340, Cc02_g08360, Cc04_g02840, Cc08_g09400, Cc08_g12280

Small basic intrinsic protein (2):
Cc00_g09500, Cc06_g22730

X-intrinsic protein (3):
Cc02_g16660, Cc08_g04450, Cc02_g16640

MapMan bin: Solute transport > channels > MIP family
Identifier: 24.3.1
Parent bin: Solute transport > channels
Child terms with annotated genes: Solute transport > channels > MIP family > Nodulin-26-like intrinsic protein (NIP) (9); Solute transport > channels > MIP family > plasma membrane intrinsic protein (PIP) (7); Solute transport > channels > MIP family > tonoplast intrinsic protein (TIP) (8); Solute transport > channels > MIP family > small basic intrinsic protein (SIP) (2); Solute transport > channels > MIP family > X-intrinsic protein (XIP) (3)
